Ectoine biosynthesis in Roseinatronobacter thiooxidans

Class: Amine and polyamine biosynthesis. Proteins placed by automatic annotation (unreviewed entries).

Sub-pathway: L-ectoine from L-aspartate 4-semialdehyde
Step 1 of 3: diaminobutyrate--2-oxoglutarate transaminase (EC 2.6.1.76). Genes: LY56_00033 (A0A2W7QKQ7)
  L-2,4-diaminobutanoate + 2-oxoglutarate = L-aspartate 4-semialdehyde + L-glutamate [RHEA:11160]
Step 2 of 3: diaminobutyrate acetyltransferase (EC 2.3.1.178). Genes: ectA (LY56_00032, A0A2W7RB54)
  L-2,4-diaminobutanoate + acetyl-CoA = (2S)-4-acetamido-2-aminobutanoate + CoA + H(+) [RHEA:16901]
Step 3 of 3: ectoine synthase (EC 4.2.1.108). Genes: ectC (LY56_00034, A0A2W7QW45)
  (2S)-4-acetamido-2-aminobutanoate = L-ectoine + H2O [RHEA:17281]
